Pathway: Steroid biosynthesis - Nematostella vectensis (starlet sea anemone)
KEGG pathway nve00100
Organism: Nematostella vectensis (starlet sea anemone) (Eukaryotes > Animals > other Eumetazoa > Cnidarians)
Projected from a reference pathway through KEGG orthologs, so not all of it need apply to this organism.
Class: Metabolism > Lipid metabolism

Reactions:
* 4alpha-Methylfecosterol <=> 24-Methylenelophenol (R07484, EC 5.3.3.5). Catalysed by cholestenol Delta-isomerase: 5508329.
* Delta7-Avenasterol => 5-Dehydroavenasterol. Delta7-Avenasterol + 2 Ferrocytochrome b5 + Oxygen + 2 H+ <=> 5-Dehydroavenasterol + 2 Ferricytochrome b5 + 2 H2O (R07486, EC 1.14.19.20). Catalysed by Delta7-sterol 5-desaturase: 116617875, 5495700, 5511639, 5515899.
* 5-Dehydroavenasterol <=> Isofucosterol (R07487, EC 1.3.1.21). Catalysed by 7-dehydrocholesterol reductase: 5509996.
* Isofucosterol => beta-Sitosterol. Isofucosterol + NADPH + H+ <=> beta-Sitosterol + NADP+ (R07488, EC 1.3.1.-). Catalysed by Delta24-sterol reductase: 5507671.
* Episterol => 5-Dehydroepisterol. Episterol + 2 Ferrocytochrome b5 + Oxygen + 2 H+ <=> 5-Dehydroepisterol + 2 Ferricytochrome b5 + 2 H2O (R07491, EC 1.14.19.20). Catalysed by Delta7-sterol 5-desaturase: 116617875, 5495700, 5511639, 5515899.
* 5-Dehydroepisterol <=> 24-Methylenecholesterol (R07492, EC 1.3.1.21). Catalysed by 7-dehydrocholesterol reductase: 5509996.
* 24-Methylenecholesterol => Campesterol. 24-Methylenecholesterol + NADPH + H+ <=> Campesterol + NADP+ (R07493, EC 1.3.1.-). Catalysed by Delta24-sterol reductase: 5507671.
* 4,4-Dimethyl-5alpha-cholesta-8,14,24-trien-3beta-ol => 14-Demethyllanosterol. 14-Demethyllanosterol + NADP+ <=> 4,4-Dimethyl-5alpha-cholesta-8,14,24-trien-3beta-ol + NADPH + H+ (R05639, EC 1.3.1.70). Catalysed by Delta14-sterol reductase (lamin-B receptor): 5502522.
* Zymosterol <=> 5alpha-Cholest-8-en-3beta-ol. Zymosterol + NADPH + H+ <=> 5alpha-Cholest-8-en-3beta-ol + NADP+ (R07498, EC 1.3.1.72). Catalysed by Delta24-sterol reductase: 5507671.
* 5alpha-Cholest-8-en-3beta-ol => Lathosterol. Lathosterol <=> 5alpha-Cholest-8-en-3beta-ol (R03353, EC 5.3.3.5). Catalysed by cholestenol Delta-isomerase: 5508329.
* Lathosterol => 7-Dehydrocholesterol. Lathosterol + 2 Ferrocytochrome b5 + Oxygen + 2 H+ <=> 7-Dehydrocholesterol + 2 Ferricytochrome b5 + 2 H2O (R07215, EC 1.14.19.20). Catalysed by Delta7-sterol 5-desaturase: 116617875, 5495700, 5511639, 5515899.
* 7-Dehydrocholesterol => Cholesterol. Cholesterol + NAD+ <=> 7-Dehydrocholesterol + NADH + H+ (R01451, EC 1.3.1.21). Catalysed by 7-dehydrocholesterol reductase: 5509996.
* 7-Dehydrocholesterol => Cholesterol. Cholesterol + NADP+ <=> 7-Dehydrocholesterol + NADPH + H+ (R01456, EC 1.3.1.21). Catalysed by 7-dehydrocholesterol reductase: 5509996.
* Episterol => 5,7,24(28)-Ergostatrienol. Episterol + 2 Ferrocytochrome b5 + Oxygen + 2 H+ <=> 5,7,24(28)-Ergostatrienol + 2 Ferricytochrome b5 + 2 H2O (R07505). Catalysed by Delta7-sterol 5-desaturase: 116617875, 5495700, 5511639, 5515899.
* 24-Methylenecholesterol => 24-epi-Campesterol. 24-Methylenecholesterol + NADPH + H+ <=> 24-epi-Campesterol + NADP+ (R11096, EC 1.3.1.-). Catalysed by Delta24-sterol reductase: 5507671.
* Lanosterol <=> 24,25-Dihydrolanosterol. Lanosterol + NADPH + H+ <=> 24,25-Dihydrolanosterol + NADP+ (R03689, EC 1.3.1.72). Catalysed by Delta24-sterol reductase: 5507671.
* 14-Demethyllanosterol <=> 4,4-Dimethyl-5alpha-cholesta-8-en-3beta-ol. 14-Demethyllanosterol + NADPH + H+ <=> 4,4-Dimethyl-5alpha-cholesta-8-en-3beta-ol + NADP+ (R07499, EC 1.3.1.72). Catalysed by Delta24-sterol reductase: 5507671.
* Zymosterol <=> 5alpha-Cholesta-7,24-dien-3beta-ol (R04804, EC 5.3.3.5). Catalysed by cholestenol Delta-isomerase: 5508329.
* 7-Dehydrodesmosterol <=> 7-Dehydrocholesterol. 7-Dehydrodesmosterol + NADPH + H+ <=> 7-Dehydrocholesterol + NADP+ (R07507, EC 1.3.1.72). Catalysed by Delta24-sterol reductase: 5507671.
* Lathosterol <=> 5alpha-Cholesta-7,24-dien-3beta-ol. Lathosterol + NADP+ <=> 5alpha-Cholesta-7,24-dien-3beta-ol + NADPH + H+ (R05703, EC 1.3.1.72). Catalysed by Delta24-sterol reductase: 5507671.
* Cholesterol <=> Desmosterol. Cholesterol + NADP+ <=> Desmosterol + H+ + NADPH (R01457, EC 1.3.1.72). Catalysed by Delta24-sterol reductase: 5507671.
* Cholesterol <=> Cholesterol ester. Acyl-CoA + Cholesterol <=> CoA + Cholesterol ester (R01461, EC 2.3.1.26). Catalysed by sterol O-acyltransferase: 5521639.
* Cholesterol ester => Cholesterol. Cholesterol ester + H2O <=> Cholesterol + Fatty acid (R01462, EC 3.1.1.13). Catalysed by lysosomal acid lipase/cholesteryl ester hydrolase: 5503160, 5509983, 5512475, 5513482.
